UDP-N-acetyl-alpha-D-glucosamine biosynthesis in Edaphobacillus lindanitolerans

Class: Nucleotide-sugar biosynthesis. Proteins placed by automatic annotation (unreviewed entries).

Sub-pathway: UDP-N-acetyl-alpha-D-glucosamine from N-acetyl-alpha-D-glucosamine 1-phosphate
Step 1 of 1: UDP-N-acetylglucosamine diphosphorylase (EC 2.7.7.23); glucosamine-1-phosphate N-acetyltransferase (EC 2.3.1.157). Genes: glmU (SAMN05428946_3014, A0A1U7PQX4)
  N-acetyl-alpha-D-glucosamine 1-phosphate + UTP + H(+) = UDP-N-acetyl-alpha-D-glucosamine + diphosphate [RHEA:13509]
  alpha-D-glucosamine 1-phosphate + acetyl-CoA = N-acetyl-alpha-D-glucosamine 1-phosphate + CoA + H(+) [RHEA:13725]
